One subsystem of AGORA2 Anaerostipes caccae ERR171259, a genome-scale metabolic model of Anaerostipes caccae ERR171259, version 2.01: 4 reactions and 2 genes.

- 4-Aminobutanal + H2O + NAD+ → 4-Aminobutanoate + 2 H+ + NADH in the cytosol. Aminobutyraldehyde Dehydrogenase (EC 1.2.1.-, 1.2.1.19, 1.2.1.3), encoded by ERR171259.contigs.RAST.CDS.1989.
- 4-Aminobutanal + H2O + NADP+ ⇌ 4-Aminobutanoate + 2 H+ + NADPH in the cytosol. 4-Aminobutyraldehyde:nad[c]+ oxidoreductase (EC 1.2.1.3), encoded by ERR171259.contigs.RAST.CDS.1989.
- L-aspartate + H+ → beta-alanine + CO2 in the cytosol. Aspartate 1-Decarboxylase (EC 4.1.1.11, 4.1.1.15), encoded by ERR171259.contigs.RAST.CDS.821.
- beta-Aminopropion aldehyde + H2O + NAD+ → beta-alanine + 2 H+ + NADH in the cytosol. Beta-Aminopropion Aldehyde:NAD+ Oxidoreductase, encoded by ERR171259.contigs.RAST.CDS.1989.

Subsystem: Beta-alanine metabolism